2838238.5 (emmamglass/PATHGENN), a genome-scale metabolic model of Leptospira sp. mild_001: subsystems with one or two reactions
The model file names no subsystems; reactions are grouped by the subsystem or pathway that their identifiers have in BiGG, VMH, KEGG or MetaCyc, so a group may be only a fragment of its pathway.
Identifiers like meku:HUW50_06710 are KEGG genes, often of other species, which seem to stand in for this genome's matching genes.

superpathway of (Kdo)2-lipid A biosynthesis
- D-Ribulose5-phosphate <=> D-Arabinose5-phosphate in the cytosol. D-Arabinose-5-Phosphate Aldose-Ketose-Isomerase (EC 5.3.1.13), encoded by meku:HUW50_06710 or lic:LIC_10040 or bmar:HF888_03850.

pyruvate fermentation to acetate and lactate I
- NAD + CoA + Pyruvate <=> NADH + Acetyl-CoA + CO2 in the cytosol. Pyruvate Dehydrogenase (EC 1.2.1.-, 1.2.1.M10, 1.2.4.1), encoded by lil:LA_2010 or lil:LA_2009 or lil:LA_2115 or lil:LA_2008 or lil:LA_2886 or sen:SACE_4756 or lil:LA_1223 or pfe:PSF113_3716.

Kdo transfer to lipid IVA III (Chlamydia)
- CMP-KDO + kdo2-lipid iva <=> Kdo3-lipid IVA + CMP + H+ in the cytosol. Cmp-3-Deoxy-D-Manno-Oct-2-Ulosonate:(Kdo)2-Lipid Iva 3-Deoxy-D-Manno-Oct-2-Ulosonate Transferase [(2->8) Glycosidic Bond-Forming] (EC 2.4.99.14), encoded by hhl:Halha_2401 or abg:Asbog_01676 or lil:LA_1477.

Ether lipid metabolism
- Plasmenylethanolamine + H2O <=> Aminoethanol + 2-Acyl-1-(1-alkenyl)-sn-glycero-3-phosphate + H+ in the cytosol. R07385 (EC 3.1.4.4), encoded by fsi:Flexsi_0525 or weo:ASM33_05685.

Biosynthesis of type II polyketide products
- dTDP-beta-D-mycarose + Premithramycin A2' <=> Premithramycin A3 + dTDP in the cytosol. rxn04550 (EC 2.4.1.-), encoded by ag:CAK50784.
- Plicamycin => 4'-keto-mithramycin + 2 H+ in the cytosol. R09354, encoded by ag:CAK50787.

Steroid hormone biosynthesis
- Estrone 3-sulfate + H2O => Estrone + Sulfate + H+ in the cytosol. Estrone 3-sulfate sulfohydrolase (EC 3.1.6.1, 3.1.6.2), encoded by vir:X953_15095 or alus:STSP2_02144 or meku:HUW50_24170.

Biosynthesis of vancomycin group antibiotics
- FMN + (S)-4-Hydroxymandelate <=> FMNH2 + 4-Hydroxybenzoylformate in the cytosol. rxn04482, encoded by dfg:B0537_05970.
- Pyridoxamine phosphate + dTDP 1-ester with (6R)-5,6-dihydro-4-hydroxy-6-methyl-5-oxo-2H-pyran <=> Pyridoxal phosphate + dTDP-3-amino-2,3,6-trideoxy-D-threo-hexopyranos-4-ulose in the cytosol. rxn04480, encoded by aoz:HUE56_00815 or brad:BF49_6200 or pvd:CFBP1590__4426.

Biosynthesis of ansamycins
- ribose-5-phosphate + Aminofructose 6-phosphate <=> Iminoerythrose 4-phosphate + Sedoheptulose7-phosphate in the cytosol. 1-deoxy-1-imino-D-erythrose 4-phosphate synthase (EC 2.2.1.1), encoded by lis:LIL_12318 or lil:LA_3219 or lic:LIC_12194 or lil:LA_2632.

Carbon fixation in photosynthetic organisms
- D-fructose-6-phosphate + Glyceraldehyde3-phosphate <=> D-Erythrose4-phosphate + D-Xylulose5-phosphate in the cytosol. Transketolase, Putative (EC 2.2.1.1), encoded by lis:LIL_12318 or lil:LA_3219 or lic:LIC_12194 or lil:LA_2632.
- Glycerone-phosphate + D-Erythrose4-phosphate <=> Sedoheptulose 1,7-bisphosphate in the cytosol. Sedoheptulose 1,7-Bisphosphate D-Glyceraldehyde-3-Phosphate-Lyase (EC 4.1.2.-, 4.1.2.13), encoded by lil:LA_1532.

D-Alanine metabolism
- L-Alanine <=> D-Alanine in the cytosol. ALAR (EC 5.1.1.1), encoded by lil:LB_317.
- 2 D-Alanine + ATP => Ala-Ala + ADP + Phosphate + H+ in the cytosol. ALAALAr (EC 6.3.2.4), encoded by lis:LIL_11428 or ccro:CMC5_022300 or lil:LA_2058.

Biosynthesis of unsaturated fatty acids
- 3-Oxostearoyl-CoA + NADPH + H+ <=> 3-Hydroxystearoyl-CoA + NADP in the cytosol. rxn07573 (EC 1.1.1.-), encoded by lil:LA_0020 or spoa:EQM13_17665 or vdi:Vdis_2463 or dwd:DSCW_59070 or ock:EXM22_00360 or lil:LA_2324 or gsb:GSUB_07665 or wfu:AXE80_01330 or lis:LIL_20102 or das:Daes_1968 or pola:BXQ17_06285 or lis:LIL_20108 or lil:LA_3484 or phc:BBI08_16515 or lil:LB_082.

Butirosin and neomycin biosynthesis
- NAD + FMNH2 <=> NADH + FMN + H+ in the cytosol. FMNH2:NAD+ oxidoreductase (EC 1.5.1.-, 1.5.1.29, 1.5.1.39), encoded by lje:BUE77_07795.
- NADPH + FMN + H+ <=> NADP + FMNH2 in the cytosol. FMN reductase (EC 1.5.1.-, 1.5.1.29, 1.5.1.38), encoded by ter:Tery_3252.

Penicillin and cephalosporin biosynthesis
- Penam + H2O <=> Carboxylic acid + 6-Aminopenicillanate in the cytosol. Penicillin amidohydrolase (EC 3.5.1.11), encoded by lil:LA_0330.
- Cephalosporin C + H2O <=> Deacetylcephalosporin C + Acetate + H+ in the cytosol. Cephalosporin-C acetylhdrolase (EC 3.1.1.41), encoded by lkm:EFP84_03100.

Ethylbenzene degradation
- Benzoyl acetyl-CoA + CoA <=> Benzoyl-CoA + Acetyl-CoA in the cytosol. R05506 (EC 2.3.1.-, 2.3.1.16), encoded by lil:LA_2689 or lil:LA_4114.

Taurine and hypotaurine metabolism
- Taurine + (5-L-Glutamyl)-peptide <=> 5-Glutamyl-taurine + Peptide in the cytosol. (5-L-Glutamyl)-Peptide:Taurine 5-Glutamyltransferase (EC 2.3.2.2), encoded by hpaz:K756_11830 or lic:LIC_11813.
- ATP + Acetate <=> ADP + Acetylphosphate in the cytosol. Acetate Kinase (Ec:2.7.2.1) (EC 2.7.2.15), encoded by achr:C2U31_11105.

Biosynthesis of 12-, 14- and 16-membered macrolides
- Abomacetin + S-Adenosyl-homocysteine + H+ <=> Erythromycin C + S-Adenosyl-L-methionine in the cytosol. S-Adenosyl-L-Methionine:Erythromycin-C 3''-O-Methyltransferase (EC 2.1.1.254), encoded by sen:SACE_0728.
- Erythromycin B + S-Adenosyl-homocysteine + H+ <=> Erythromycin D + S-Adenosyl-L-methionine in the cytosol. S-Adenosyl-L-Methionine:Erythromycin-D 3''-O-Methyltransferase (EC 2.1.1.254), encoded by sen:SACE_0728.

beta-alanine biosynthesis II
- ATP + CoA + Propionate => PPi + AMP + H+ + Propionyl-CoA in the cytosol. Propionate--Coa Ligase (EC 6.2.1.1, 6.2.1.17), encoded by lic:LIC_13404.

unsaturated, even numbered fatty acid beta-oxidation
- 3-Hydroxybutanoyl-CoA <=> H2O + Crotonyl-CoA in the cytosol. Atech2 (EC 4.2.1.119, 4.2.1.17, 4.2.1.55), encoded by lie:LIF_A2699 or lis:LIL_10573 or lil:LA_1032.

Styrene degradation
- Acrylamide + H2O => Acrylate + NH3 in the cytosol. Acrylamidase (EC 3.5.1.4), encoded by fbt:D770_25305 or lic:LIC_12392 or lagg:B0E33_10030.

Naphthalene degradation
- (2-Naphthyl)methanol + NAD <=> 2-Naphthaldehyde + NADH + H+ in the cytosol. Alcohol:Nad+ Oxidoreductase (EC 1.1.1.1), encoded by lil:LA_2361 or lil:LA_3354 or lic:LIC_11586 or lic:LIC_11357 or tpe:Tpen_1516 or lil:LA_0325 or bxe:Bxe_C1266.
- 1-Naphthalenemethanol + NAD <=> 1-Naphthaldehyde + NADH + H+ in the cytosol. 1-Hydroxymethylnaphthalene:Nad+ Oxidoreductase (EC 1.1.1.1), encoded by lil:LA_2361 or lil:LA_3354 or lic:LIC_11586 or lic:LIC_11357 or tpe:Tpen_1516 or lil:LA_0325 or bxe:Bxe_C1266.

Retinol metabolism
- Retinol + NAD <=> Retinal + NADH + H+ in the cytosol. Retinol Dehydrogenase (EC 1.1.1.1, 1.1.1.105), encoded by lil:LA_2361 or lil:LA_3354 or lic:LIC_11586 or lic:LIC_11357 or tpe:Tpen_1516 or lil:LA_0325 or bxe:Bxe_C1266.

Caprolactam degradation
- N-Cyclohexylformamide + H+ <=> Cyclohexyl isocyanide + H2O in the cytosol. N-cyclohexylformamide hydro-lyase (EC 4.2.1.103), encoded by lie:LIF_A0444 or mym:A176_005178.
- 2-Oxepanone + H2O => 6-Hydroxyhexanoate + H+ in the cytosol. epsilon-Caprolactone lactonohydrolase (EC 3.1.1.-, 3.1.1.17), encoded by psl:Psta_4204.

Aminoacyl-tRNA biosynthesis
- Glu-tRNA(Gln) + H2O + ATP + L-Glutamine <=> Gln-tRNA(Gln) + ADP + Phosphate + L-Glutamate + H+ in the cytosol. Glu-Trna(Gln):L-Glutamine Amido-Ligase(Adp-Forming) (EC 6.3.5.7), encoded by lil:LA_2508 or lil:LA_0256 or lil:LA_2507.
- Asn-tRNA(Asn) + ADP + Phosphate + L-Glutamate + 2 H+ <=> Asp-tRNA(Asn) + H2O + ATP + L-Glutamine in the cytosol. Asp-tRNA(Asn):L-glutamine amido-ligase (ADP-forming) (EC 6.3.5.6), encoded by lil:LA_2508 or lil:LA_0256 or lil:LA_2507.

C5-Branched dibasic acid metabolism
- Itaconate + ATP + CoA <=> Itaconyl-CoA + ADP + Phosphate in the cytosol. Itaconate--CoA ligase (ADP-forming) (EC 6.2.1.5), encoded by lil:LA_1102 or lil:LA_1101.

Polyketide sugar unit biosynthesis
- dTDP-3-oxo-4,6-dideoxy-D-glucose + L-Glutamate <=> dTDP-3-amino-3,4,6-trideoxy-D-glucose + 2-Oxoglutarate in the cytosol. Dtdp-3-Amino-3,4,6-Trideoxy-D-Glucose:2-Oxoglutarate Aminotransferase (EC 2.6.1.-), encoded by aoz:HUE56_00815 or brad:BF49_6200 or pvd:CFBP1590__4426.
- dTDP-3-amino-3,6-dideoxy-D-glucose + 2 S-Adenosyl-L-methionine => dTDP-D-mycaminose + 2 S-Adenosyl-homocysteine + 2 H+ in the cytosol. S-Adenosyl-L-Methionine:Dtdp-3-Amino-3,6-Dideoxy-Alpha-D-Glucopyranose 3-N,N-Dimethyltransferase (EC 2.1.1.235), encoded by samb:SAM23877_5630.

superpathway of seleno-compound metabolism
- O-Acetyl-L-serine + Selenide <=> Selenocysteine + Acetate in the cytosol. O3-Acetyl-L-serine acetate-lyase (adding hydrogen sulfide) (EC 2.5.1.47), encoded by lil:LA_2097 or lil:LA_1719.

N-Glycan biosynthesis
- Dolichyl phosphate + H+ + GDP-mannose <=> Dolichyl phosphate D-mannose + GDP in the cytosol. GDPmannose:dolichyl-phosphate O-beta-D-mannosyltransferase (EC 2.4.1.83), encoded by mag:amb1082 or fnu:FN1094 or dov:DSCO28_00810 or asz:ASN_1158.
- UDP-glucose + H+ + Dolichyl phosphate <=> Dolichyl beta-D-glucosyl phosphate + UDP in the cytosol. Dolichyl-phosphate beta-glucosyltransferase (EC 2.4.1.117), encoded by ttr:Tter_0104.

Lysine degradation
- L-Lysine <=> L-beta-Lysine in the cytosol. L-Lysine 2,3-aminomutase (EC 5.4.3.2), encoded by lil:LB_298 or lic:LIC_11303.
- N6-Hydroxy-L-lysine + Acetyl-CoA => N6-Acetyl-N6-hydroxylysine + CoA in the cytosol. Acetyl-CoA:N6-hydroxy-L-lysine 6-acetyltransferase (EC 2.3.1.102), encoded by pasa:BAOM_2464.

superpathway of cytosolic glycolysis (plants), pyruvate dehydrogenase and TCA cycle
- NAD + CoA + 2-Oxoglutarate <=> NADH + CO2 + Succinyl-CoA in the cytosol. 2-Oxoglutarate dehydrogenase complex (EC 1.2.1.M9, 1.2.4.2, 1.8.1.4), encoded by lil:LA_1224 or lil:LA_2115 or lil:LA_2886 or lil:LA_1223 or lil:LA_1222.

enterobacterial common antigen biosynthesis
- UDP-N-acetylglucosamine + Undecaprenylphosphate <=> Undecaprenyl diphospho N-acetyl-glucosamine + UMP in the cytosol. Udp-N-Acetyl-D-Glucosamine:Undecaprenyl-Phosphate N-Acetyl-D-Glucosamine Phosphotransferase (EC 2.7.8.33), encoded by lis:LIL_10925 or gur:Gura_3046.

cyanate degradation
- H+ + H2CO3 <=> H2O + CO2 in the cytosol. Carbonic acid hydro-lyase (EC 4.2.1.1), encoded by lil:LA_0579.

Synthesis and degradation of ketone bodies
- HMG-CoA => Acetyl-CoA + Acetoacetate in the cytosol. Hydroxymethylglutaryl Coenzyme A Lyase (EC 4.1.3.4), encoded by lil:LA_0845.
- Acetoacetate + Succinyl-CoA <=> Succinate + Acetoacetyl-CoA in the cytosol. Succinyl-Coa:Acetoacetate Coa-Transferase (EC 2.8.3.5), encoded by lil:LA_1424.

4-hydroxyphenylacetate degradation
- 4-Hydroxy-2-ketopimelate <=> Pyruvate + 4-Oxobutanoate in the cytosol. 4-Hydroxy-2-Oxo-Heptandioate Succinate Semialdehyde-Lyase (Pyruvate-Forming) (EC 4.1.2.-, 4.1.2.52), encoded by mvz:myaer102_12110.

Glycosphingolipid biosynthesis - ganglio series
- GM2 + H2O <=> N-Acetyl-beta-D-galactosamine + GM3 in the cytosol. N-Acetyl-D-galactosaminyl-(N-acetylneuraminyl)-D-galactosyl-D- glucosylceramide N-acetylhexosaminohydrolase (EC 3.2.1.52), encoded by fbe:FF125_09250.

Toluene degradation
- Benzoylsuccinyl-CoA + CoA <=> Succinyl-CoA + Benzoyl-CoA in the cytosol. rxn03867 (EC 2.3.1.-, 2.3.1.M17), encoded by gme:Gmet_1528.

molybdenum cofactor biosynthesis
- Molybdopterin + ATP <=> 5'-O-{[({[(5aR,8R,9aR)-2-amino-4-oxo-6-sulfanyl-7-sulfido-3,5,5a,8,9a,10-hexahydro-4H-pyrano[3,2-g]pteridin-8-yl]methoxy}phosphinato)oxy]phosphinato}adenosine + PPi in the cytosol. ATP:molybdopterin adenylyltransferase (EC 2.7.7.75), encoded by rpne:NCTC8284_03738.
- Molybdate + 5'-O-{[({[(5aR,8R,9aR)-2-amino-4-oxo-6-sulfanyl-7-sulfido-3,5,5a,8,9a,10-hexahydro-4H-pyrano[3,2-g]pteridin-8-yl]methoxy}phosphinato)oxy]phosphinato}adenosine + H+ <=> Mo-molybdopterin + H2O + AMP in the cytosol. Adenylyl-Molybdopterin:Molybdate Molybdate Transferase (Amp-Forming) (EC 2.10.1.1), encoded by aai:AARI_04680 or iva:Isova_2221.

Xylene degradation
- 2-Hydroxy-5-methyl-cis,cis-muconate <=> 2-Oxo-5-methyl-cis-muconate in the cytosol. 2-Hydroxy-5-Methyl-Cis,Cis-Muconate 2-Oxo-5-Methyl-Cis-Muconate Isomerase (EC 5.3.2.-), encoded by lic:LIC_11585.

dTDP-3-acetamido-alpha-D-fucose biosynthesis
- dTDP-3-amino-3,6-dideoxy-alpha-D-galactopyranose + 2-Oxoglutarate <=> TDP-3-keto-6-deoxy--alphaD-galactose + L-Glutamate in the cytosol. Dtdp-3-Amino-3,6-Dideoxy-Alpha-D-Galactopyranose:2-Oxoglutarate Aminotransferase (EC 2.6.1.90), encoded by ag:AAS55722.
- dTDP-4-oxo-6-deoxy-D-glucose <=> TDP-3-keto-6-deoxy--alphaD-galactose in the cytosol. Dtdp-4-Dehydro-6-Deoxy-Alpha-D-Glucopyranose:Dtdp-3-Dehydro-6-Deoxy-Alpha-D-Galactopyranose Isomerase (EC 5.3.2.3), encoded by ag:AAS55720.

glycerol degradation V
- Glycerone + Phosphoenolpyruvate => Pyruvate + Glycerone-phosphate in the cytosol. Phosphoenolpyruvate:glycerone phosphotransferase (EC 2.7.1.121), encoded by arca:HC352_05765.

S-methyl-5'-thioadenosine degradation III
- H2O + H+ + 5-Methylthioadenosine <=> 5'-Deoxy-5'-methylthioinosine + NH3 in the cytosol. S-Methyl-5'-Thioadenosine Amidohydrolase (EC 3.5.4.31), encoded by lic:LIC_10270.

Phosphonate and phosphinate metabolism
- Carboxyphosphonoenolpyruvate <=> Carboxyphosphonopyruvate in the cytosol. 1-carboxyvinyl carboxyphosphonate phosphorylmutase (EC 2.7.8.23), encoded by ag:CAA48139.
- Carboxyphosphonopyruvate + H+ <=> (Hydroxyphosphinyl)pyruvate + CO2 in the cytosol. carboxyphosphonopyruvate carboxy-lyase (EC 2.7.8.23), encoded by ag:CAA48139.

Arachidonic acid metabolism
- 15(S)-HPETE + 2 GSH => Oxidized glutathione + 15(S)-HETE + H2O in the cytosol. Glutathione: 15-HPETE oxidoreductase (EC 1.11.1.9), encoded by lis:LIL_10968 or lis:LIL_13546.
- 5(S)-HPETE + 2 GSH => 5-HETE + H2O + Oxidized glutathione in the cytosol. Glutathione: 5-HPETE oxidoreductase (EC 1.11.1.9), encoded by lis:LIL_10968 or lis:LIL_13546.

benzoyl-CoA degradation I (aerobic)
- NADPH + O2 + H+ + Benzoyl-CoA => 2,3-Dihydro-2,3-dihydroxybenzoyl-CoA + H2O + NADP in the cytosol. Benzoyl-Coa,Nadph:Oxygen Oxidoreductase (2,3-Hydroxylating) (EC 1.14.12.21, 1.14.13.208), encoded by azr:CJ010_18915.

Primary bile acid biosynthesis
- (25R)-3alpha,7alpha-Dihydroxy-5beta-cholestanoyl-CoA <=> (25S)-3alpha,7alpha-Dihydroxy-5beta-cholestanoyl-CoA in the cytosol. 3alpha,7alpha-dihydroxy-5beta-cholestanoyl-CoA 25-epimerase (EC 5.1.99.4), encoded by lie:LIF_A2534.
- (25R)-3alpha,7alpha,12alpha-Trihydroxy-5beta-cholestan-26-oyl-CoA <=> (25S)-3alpha,7alpha,12alpha-Trihydroxy-5beta-cholestan-26-oyl-CoA in the cytosol. 3alpha,7alpha,12alpha-trihydroxy-5beta-cholestan-26-oyl-CoA25-epimerase (EC 5.1.99.4), encoded by lie:LIF_A2534.

Indole alkaloid biosynthesis
- Secologanin + Tryptamine => Strictosidine + H2O in the cytosol. 3-alpha(S)-Strictosidine tryptamine-lyase (EC 4.3.3.2), encoded by lis:LIL_13471.

superpathway of phospholipid biosynthesis I (bacteria)
- strcoa + Glycerol-3-phosphate => 1-octadecanoyl-sn-glycerol 3-phosphate + CoA in the cytosol. Acyl-Coa:Sn-Glycerol-3-Phosphate 1-O-Acyltransferase (EC 2.3.1.15), no gene assigned.

L-proline biosynthesis II (from arginine)
- H2O + 2 H+ + Citrulline => CO2 + NH3 + Ornithine in the cytosol. L-Citrulline N5-carbamoyldihydrolase (EC 3.5.1.20), no gene assigned.

L-leucine degradation I
- NAD + CoA + 4MOP => Isovaleryl-CoA + NADH + CO2 in the cytosol. 4-Methyl-2-Oxopentanoate:Nad+ Oxidoreductase (Coa-Mehtylpropanoylating) (EC 1.2.1.25), no gene assigned.

iron reduction and absorption
- 2 Fe2+ [extracellular] => 2 Fe2+ [cytosol]. RXN-9458.ce, no gene assigned.